A KEGG organism pathway
Organism: Luteibacter rhizovicinus DSM 16549 (Prokaryotes > Bacteria > other Gammaproteobacteria > Luteibacter)
Derived from the reference map by orthology, which does not show that the pathway is active here.

Reactions:
* 1D-myo-Inositol 3-phosphate => myo-Inositol. 1D-myo-Inositol 3-phosphate + H2O <=> myo-Inositol + Orthophosphate (R01187, EC 3.1.3.25). Catalysed by myo-inositol-1(or 4)-monophosphatase: BJI69_11690.
* 1-Phosphatidyl-D-myo-inositol => Inositol 1-phosphate. 1-Phosphatidyl-D-myo-inositol + H2O <=> Inositol 1-phosphate + 1,2-Diacyl-sn-glycerol (R03332, EC 3.1.4.3). Catalysed by phospholipase C: BJI69_18305, BJI69_15400, BJI69_12420.
* Inositol 1-phosphate => myo-Inositol. Inositol 1-phosphate + H2O <=> myo-Inositol + Orthophosphate (R01185, EC 3.1.3.25). Catalysed by myo-inositol-1(or 4)-monophosphatase: BJI69_11690.
* myo-Inositol <=> 2,4,6/3,5-Pentahydroxycyclohexanone. myo-Inositol + NAD+ <=> 2,4,6/3,5-Pentahydroxycyclohexanone + NADH + H+ (R01183, EC 1.1.1.18). Catalysed by myo-inositol 2-dehydrogenase / D-chiro-inositol 1-dehydrogenase: BJI69_10865, BJI69_10870.
* 2,4,6/3,5-Pentahydroxycyclohexanone <=> 3D-3,5/4-Trihydroxycyclohexane-1,2-dione. 2,4,6/3,5-Pentahydroxycyclohexanone <=> 3D-3,5/4-Trihydroxycyclohexane-1,2-dione + H2O (R02782, EC 4.2.1.44). Catalysed by inosose dehydratase: BJI69_10830.
* 3D-3,5/4-Trihydroxycyclohexane-1,2-dione => 5-Deoxy-D-glucuronate. 3D-3,5/4-Trihydroxycyclohexane-1,2-dione + H2O <=> 5-Deoxy-D-glucuronate (R08603, EC 3.7.1.22). Catalysed by 3D-(3,5/4)-trihydroxycyclohexane-1,2-dione acylhydrolase (decyclizing): BJI69_10835.
* 5-Deoxy-D-glucuronate <=> 2-Deoxy-5-keto-D-gluconic acid (R08503, EC 5.3.1.30). Catalysed by 5-deoxy-glucuronate isomerase: BJI69_10825.
* 2-Deoxy-5-keto-D-gluconic acid => 2-Deoxy-5-keto-D-gluconic acid 6-phosphate. 2-Deoxy-5-keto-D-gluconic acid + ATP <=> 2-Deoxy-5-keto-D-gluconic acid 6-phosphate + ADP (R05661, EC 2.7.1.92). Catalysed by 5-dehydro-2-deoxygluconokinase: BJI69_10840.
* 3-Oxopropanoate => Acetyl-CoA. 3-Oxopropanoate + CoA + NAD+ <=> Acetyl-CoA + CO2 + NADH + H+ (R00705, EC 1.2.1.18, 1.2.1.27). Catalysed by malonate-semialdehyde dehydrogenase (acetylating) / methylmalonate-semialdehyde dehydrogenase: BJI69_06235, BJI69_10820.
* 3-Oxopropanoate => Acetyl-CoA. 3-Oxopropanoate + CoA + NADP+ <=> Acetyl-CoA + CO2 + NADPH + H+ (R00706, EC 1.2.1.18). Catalysed by malonate-semialdehyde dehydrogenase (acetylating) / methylmalonate-semialdehyde dehydrogenase: BJI69_06235, BJI69_10820.
* Glycerone phosphate => D-Glyceraldehyde 3-phosphate. D-Glyceraldehyde 3-phosphate <=> Glycerone phosphate (R01015, EC 5.3.1.1). Catalysed by triosephosphate isomerase (TIM): BJI69_15790.
* myo-Inositol 4-phosphate => myo-Inositol. myo-Inositol 4-phosphate + H2O <=> myo-Inositol + Orthophosphate (R01186, EC 3.1.3.25). Catalysed by myo-inositol-1(or 4)-monophosphatase: BJI69_11690.
* Phytic acid => Inositol 1,2,3,5,6-pentakisphosphate. Phytic acid + H2O <=> Inositol 1,2,3,5,6-pentakisphosphate + Orthophosphate (R03372, EC 3.1.3.26). Catalysed by 4-phytase / acid phosphatase: BJI69_17270.
* 1D-chiro-Inositol <=> 1-Keto-D-chiro-inositol. 1D-chiro-Inositol + NAD+ <=> 1-Keto-D-chiro-inositol + NADH + H+ (R09951, EC 1.1.1.369). Catalysed by myo-inositol 2-dehydrogenase / D-chiro-inositol 1-dehydrogenase: BJI69_10865, BJI69_10870.

The pathway described above: Inositol phosphate metabolism - Luteibacter rhizovicinus DSM 16549
KEGG pathway lrz00562
Class: Metabolism > Carbohydrate metabolism
